L-serine biosynthesis in Gossypium hirsutum

Class: Amino-acid biosynthesis. Proteins placed by automatic annotation (unreviewed entries).

Sub-pathway: L-serine from 3-phospho-D-glycerate
Step 1 of 3: phosphoglycerate dehydrogenase (EC 1.1.1.95). Genes: D2D316, LOC107938153 (A0A1U8MMH1), LOC107945142 (A0A1U8N698)
  (2R)-3-phosphoglycerate + NAD(+) = 3-phosphooxypyruvate + NADH + H(+) [RHEA:12641]
Step 2 of 3: phosphoserine transaminase (EC 2.6.1.52). Genes: LOC107955090 (A0A1U8P5A3), LOC107955620 (A0A1U8P6Q9)
  O-phospho-L-serine + 2-oxoglutarate = 3-phosphooxypyruvate + L-glutamate [RHEA:14329]
  4-(phosphooxy)-L-threonine + 2-oxoglutarate = (R)-3-hydroxy-2-oxo-4-phosphooxybutanoate + L-glutamate [RHEA:16573]
Step 3 of 3: phosphoserine phosphatase (EC 3.1.3.3). Genes: LOC107941439 (A0A1U8MY71)
  O-phospho-L-serine + H2O = L-serine + phosphate [RHEA:21208]

Not placed at a step:
Other members. Genes: LOC107941439 (A0A1U8MUH2), LOC107953478 (A0A1U8NZB2)
